L-phenylalanine degradation in Thalassotalea agarivorans

Class: Amino-acid degradation. Proteins placed by automatic annotation (unreviewed entries).

Sub-pathway: acetoacetate and fumarate from L-phenylalanine
Step 1 of 6: phenylalanine 4-monooxygenase (EC 1.14.16.1). Genes: SAMN05660429_00558 (A0A1H9ZTR2)
  (6R)-L-erythro-5,6,7,8-tetrahydrobiopterin + L-phenylalanine + O2 = (4aS,6R)-4a-hydroxy-L-erythro-5,6,7,8-tetrahydrobiopterin + L-tyrosine [RHEA:20273]

Not placed at a step:
Other members. Genes: SAMN05660429_01677 (A0A1I0E2H0)
